Pathway: One carbon pool by folate - Vreelandella alkaliphila
KEGG pathway halk00670
Organism: Vreelandella alkaliphila (Prokaryotes > Bacteria > other Gammaproteobacteria > Vreelandella)
Derived from the reference map by orthology, which does not show that the pathway is active here.
Class: Metabolism > Metabolism of cofactors and vitamins

Betaine biosynthesis, choline => betaine (module M00555, complete in this genome)
1) Choline => Betaine aldehyde. Choline + Acceptor <=> Betaine aldehyde + Reduced acceptor (R01025, EC 1.1.99.1). Catalysed by choline dehydrogenase: betA (CUU95_14405).
2) Betaine aldehyde => Betaine. Betaine aldehyde + NAD+ + H2O <=> Betaine + NADH + 2 H+ (R02565, EC 1.2.1.8). Catalysed by betaine-aldehyde dehydrogenase: CUU95_08790, CUU95_14410. Alternatively: Betaine aldehyde + NADP+ + H2O <=> Betaine + NADPH + 2 H+ (R02566, EC 1.2.1.8). Catalysed by betaine-aldehyde dehydrogenase: CUU95_08790, CUU95_14410.

C1-unit interconversion, prokaryotes (module M00140, partly present)
1) Tetrahydrofolate <=> 5,10-Methylenetetrahydrofolate. 5,10-Methylenetetrahydrofolate + Glycine + H2O <=> Tetrahydrofolate + L-Serine (R00945, EC 2.1.2.1). Catalysed by glycine hydroxymethyltransferase: glyA (CUU95_03885), glyA (CUU95_12190).
2) 5,10-Methylenetetrahydrofolate <=> 5,10-Methenyltetrahydrofolate. 5,10-Methylenetetrahydrofolate + NADP+ <=> 5,10-Methenyltetrahydrofolate + NADPH (R01220, EC 1.5.1.5). Catalysed by methylenetetrahydrofolate dehydrogenase (NADP+) / methenyltetrahydrofolate cyclohydrolase: CUU95_15095.
3) 5,10-Methenyltetrahydrofolate <=> 10-Formyltetrahydrofolate. 5,10-Methenyltetrahydrofolate + H2O <=> 10-Formyltetrahydrofolate + H+ (R01655, EC 3.5.4.9). Catalysed by methylenetetrahydrofolate dehydrogenase (NADP+) / methenyltetrahydrofolate cyclohydrolase: CUU95_15095.
4) 10-Formyltetrahydrofolate <=> Tetrahydrofolate. Reaction R00943. No gene is listed for this step.

Further reactions
L-Methionine => S-Adenosyl-L-methionine. Orthophosphate + Diphosphate + S-Adenosyl-L-methionine <=> ATP + L-Methionine + H2O (R00177, EC 2.5.1.6). Catalysed by S-adenosylmethionine synthetase: CUU95_05605.
5-Methyltetrahydrofolate <=> Tetrahydrofolate. 5-Methyltetrahydrofolate + L-Homocysteine <=> Tetrahydrofolate + L-Methionine (R00946, EC 2.1.1.13). Catalysed by 5-methyltetrahydrofolate--homocysteine methyltransferase: CUU95_15385.
Tetrahydrofolate <=> 5,10-Methylenetetrahydrofolate. [Protein]-S8-aminomethyldihydrolipoyllysine + Tetrahydrofolate <=> Dihydrolipoylprotein + 5,10-Methylenetetrahydrofolate + Ammonia (R04125, EC 2.1.2.10). Catalysed by glycine cleavage system T protein (aminomethyltransferase): gcvT (CUU95_15020).
5,10-Methylenetetrahydrofolate <=> Dihydrofolate. dUMP + 5,10-Methylenetetrahydrofolate <=> Dihydrofolate + dTMP (R02101, EC 2.1.1.45). Catalysed by thymidylate synthase: CUU95_12435.
Dihydrofolate <=> Tetrahydrofolate. Tetrahydrofolate + NAD+ <=> Dihydrofolate + NADH + H+ (R00936, EC 1.5.1.3). Catalysed by dihydrofolate reductase: CUU95_12440.
Dihydrofolate <=> Tetrahydrofolate. Tetrahydrofolate + NADP+ <=> Dihydrofolate + NADPH + H+ (R00939, EC 1.5.1.3). Catalysed by dihydrofolate reductase: CUU95_12440.
5,10-Methylenetetrahydrofolate => 5-Methyltetrahydrofolate. 5-Methyltetrahydrofolate + NAD+ <=> 5,10-Methylenetetrahydrofolate + NADH + H+ (R07168, EC 1.5.1.54). Catalysed by methylenetetrahydrofolate reductase (NADH): metF (CUU95_05590).
5,10-Methenyltetrahydrofolate => Folinic acid. Folinic acid <=> 5,10-Methenyltetrahydrofolate + H2O (R02300, EC 2.1.2.10). Catalysed by glycine cleavage system T protein (aminomethyltransferase): gcvT.
Folinic acid => 5,10-Methenyltetrahydrofolate. ATP + Folinic acid + H+ <=> ADP + Orthophosphate + 5,10-Methenyltetrahydrofolate (R02301, EC 6.3.3.2). Catalysed by 5-formyltetrahydrofolate cyclo-ligase: CUU95_05775.
5,10-Methenyltetrahydrofolate => Tetrahydrofolate. 5'-Phosphoribosylglycinamide + 5,10-Methenyltetrahydrofolate + H2O <=> 5'-Phosphoribosyl-N-formylglycinamide + Tetrahydrofolate (R04326, EC 2.1.2.2). Catalysed by phosphoribosylglycinamide formyltransferase 1: CUU95_16270.
10-Formyltetrahydrofolate => Tetrahydrofolate. 10-Formyltetrahydrofolate + H2O <=> Formate + Tetrahydrofolate (R00944, EC 3.5.1.10). Catalysed by formyltetrahydrofolate deformylase: purU (CUU95_03860), purU (CUU95_16150).
10-Formyltetrahydrofolate <=> Tetrahydrofolate. 10-Formyltetrahydrofolate + 5'-Phosphoribosylglycinamide <=> Tetrahydrofolate + 5'-Phosphoribosyl-N-formylglycinamide (R04325, EC 2.1.2.2). Catalysed by phosphoribosylglycinamide formyltransferase 1: CUU95_16270.
10-Formyltetrahydrofolate <=> Tetrahydrofolate. 10-Formyltetrahydrofolate + 1-(5'-Phosphoribosyl)-5-amino-4-imidazolecarboxamide <=> Tetrahydrofolate + 1-(5'-Phosphoribosyl)-5-formamido-4-imidazolecarboxamide (R04560, EC 2.1.2.3). Catalysed by phosphoribosylaminoimidazolecarboxamide formyltransferase / IMP cyclohydrolase: purH (CUU95_14700).
Folate => Tetrahydrofolate. Tetrahydrofolate + 2 NAD+ <=> Folate + 2 NADH + 2 H+ (R00937, EC 1.5.1.3). Catalysed by dihydrofolate reductase: CUU95_12440.
Folate => Tetrahydrofolate. Tetrahydrofolate + 2 NADP+ <=> Folate + 2 NADPH + 2 H+ (R00940, EC 1.5.1.3). Catalysed by dihydrofolate reductase: CUU95_12440.
Folate <=> Dihydrofolate. Dihydrofolate + NAD+ <=> Folate + NADH + H+ (R02235, EC 1.5.1.3). Catalysed by dihydrofolate reductase: CUU95_12440.
Folate <=> Dihydrofolate. Dihydrofolate + NADP+ <=> Folate + NADPH + H+ (R02236, EC 1.5.1.3). Catalysed by dihydrofolate reductase: CUU95_12440.

Other genes on the map
gcvP (CUU95_15005): glycine dehydrogenase (aminomethyl-transferring) [K00281; EC 1.4.4.2]
lpdA (CUU95_00930): dihydrolipoyl dehydrogenase [K00382; EC 1.8.1.4]
gcvH (CUU95_15010): glycine cleavage system protein H [K02437]

Modules complete in this genome
Betaine biosynthesis, choline => betaine (M00555)
Glycine cleavage system (M00621)
